CDP-diacylglycerol biosynthesis in Nonomuraea turkmeniaca

Class: Phospholipid metabolism. Proteins placed by automatic annotation (unreviewed entries).

Sub-pathway: CDP-diacylglycerol from sn-glycerol 3-phosphate
Step 3 of 3: phosphatidate cytidylyltransferase (EC 2.7.7.41). Genes: ETD86_50135 (A0A5S4FG04)
  a 1,2-diacyl-sn-glycero-3-phosphate + CTP + H(+) = a CDP-1,2-diacyl-sn-glycerol + diphosphate [RHEA:16229]
